EMBL GEMs Pricia antarctica DSM 23421: Valine, leucine, and isoleucine metabolism
Organism: Pricia antarctica DSM 23421
17 reactions and 17 genes.
The model file names no subsystems; reactions are grouped by the subsystem or pathway that their identifiers have in BiGG, VMH, KEGG or MetaCyc, so a group may be only a fragment of its pathway.

reaction | equation | compartment | EC | gene rule | PMID
3HBCOAHL: 3-hydroxyisobutyryl-CoA hydrolase | H2O + (S)-3-Hydroxyisobutyryl-CoA => Coenzyme A + H+ + 3-Hydroxy-2-methylpropanoate | cytosol | 3.1.2.4 | - | -
ACLS: Acetolactate synthase | H+ + 2 Pyruvate => (S)-2-Acetolactate + CO2 | cytosol | 2.2.1.6 | WP_091870567.1 and WP_091870571.1 | -
KARA1: Ketol-acid reductoisomerase (2,3-dihydroxy-3-methylbutanoate) | (R)-2,3-Dihydroxy-3-methylbutanoate + Nicotinamide adenine dinucleotide phosphate <=> (S)-2-Acetolactate + H+ + Nicotinamide adenine dinucleotide phosphate - reduced | cytosol | 1.1.1.86 | WP_091870576.1 | -
ACOADH2: Acyl CoA dehydrogenase  isobutyryl CoA | O2 + 2 Isobutyryl-CoA => 2 H2O + 2 2-Methylprop-2-enoyl-CoA | cytosol | 1.3.99.2 | WP_091869463.1 or WP_091871432.1 | -
DHAD1: Dihydroxy-acid dehydratase (2,3-dihydroxy-3-methylbutanoate) | (R)-2,3-Dihydroxy-3-methylbutanoate => 3-Methyl-2-oxobutanoate + H2O | cytosol | 4.2.1.9 | WP_091866326.1 or WP_091870564.1 | -
IPPS: 2-isopropylmalate synthase | 3-Methyl-2-oxobutanoate + Acetyl-CoA + H2O => 3-Carboxy-3-hydroxy-4-methylpentanoate + Coenzyme A + H+ | cytosol | 2.3.3.13 | WP_091867634.1 or WP_091870591.1 | -
IPPMIb: 2-isopropylmalate hydratase | 2-Isopropylmaleate + H2O <=> 3-Carboxy-3-hydroxy-4-methylpentanoate | cytosol | 4.2.1.33 | WP_091870599.1 or (WP_091870595.1 and WP_091870599.1) | -
VALTA: Valine transaminase | 2-Oxoglutarate + L-Valine <=> 3-Methyl-2-oxobutanoate + L-Glutamate | cytosol | 2.6.1.6 | WP_091866581.1 or WP_091870031.1 | -
ILETA: Isoleucine transaminase | 2-Oxoglutarate + L-Isoleucine <=> (S)-3-Methyl-2-oxopentanoate + L-Glutamate | cytosol | 2.6.1.42 | WP_091866581.1 or WP_091870031.1 | -
LEUTA: Leucine transaminase | 2-Oxoglutarate + L-Leucine <=> 4-Methyl-2-oxopentanoate + L-Glutamate | cytosol | 2.6.1.67 | WP_091866581.1 or WP_091870031.1 | -
IPMD: 3-isopropylmalate dehydrogenase | 3-Carboxy-2-hydroxy-4-methylpentanoate + Nicotinamide adenine dinucleotide => 3-Carboxy-4-methyl-2-oxopentanoate + H+ + Nicotinamide adenine dinucleotide - reduced | cytosol | 1.1.1.85 | WP_091867632.1 or WP_091870586.1 | -
OMCDC: 2-Oxo-4-methyl-3-carboxypentanoate decarboxylation | 3-Carboxy-4-methyl-2-oxopentanoate + H+ => 4-Methyl-2-oxopentanoate + CO2 | cytosol | 1.1.1.85 | none (spontaneous) | -
IPPMIa: 3-isopropylmalate dehydratase | 3-Carboxy-2-hydroxy-4-methylpentanoate <=> 2-Isopropylmaleate + H2O | cytosol | 4.2.1.33 | WP_091870599.1 or (WP_091870595.1 and WP_091870599.1) | -
THRD_L: L-threonine deaminase | L-Threonine => 2-Oxobutanoate + Ammonium | cytosol | 4.3.1.19 | WP_091867645.1 or WP_091873866.1 | -
ACHBS: 2-aceto-2-hydroxybutanoate synthase | 2-Oxobutanoate + H+ + Pyruvate => (S)-2-Aceto-2-hydroxybutanoate + CO2 | cytosol | 2.2.1.6 | WP_091870567.1 and WP_091870571.1 | -
KARA2: Ketol-acid reductoisomerase (2-Acetolactate) | (S)-2-Aceto-2-hydroxybutanoate + H+ + Nicotinamide adenine dinucleotide phosphate - reduced <=> (R)-2,3-Dihydroxy-3-methylpentanoate + Nicotinamide adenine dinucleotide phosphate | cytosol | 1.1.1.86 | WP_091870576.1 | -
DHAD2: Dihydroxy-acid dehydratase (2,3-dihydroxy-3-methylpentanoate) | (R)-2,3-Dihydroxy-3-methylpentanoate => (S)-3-Methyl-2-oxopentanoate + H2O | cytosol | 4.2.1.9 | WP_091866326.1 or WP_091870564.1 | -